A KEGG organism pathway
Organism: Rhizorhabdus wittichii RW1 (Prokaryotes > Bacteria > Alphaproteobacteria > Rhizorhabdus)
Genes are placed on KEGG's reference pathway by orthology. The organism may not use every step.

[Reactions]
  D-Arginine => 5-Guanidino-2-oxopentanoate. D-Arginine + Acceptor + H2O <=> 5-Guanidino-2-oxopentanoate + Ammonia + Reduced acceptor (R11018, EC 1.4.99.6). Catalysed by D-arginine dehydrogenase: Swit_1429, Swit_4871.
  L-Alanine <=> D-Alanine (R00401, EC 5.1.1.1). Catalysed by alanine racemase: Swit_0013, Swit_0807, Swit_4139.
  D-Alanine => D-Alanyl-D-alanine. ATP + 2 D-Alanine <=> ADP + Orthophosphate + D-Alanyl-D-alanine (R01150, EC 6.3.2.4). Catalysed by D-alanine-D-alanine ligase: Swit_2496, Swit_3943.
  D-Glutamine => D-Glutamate. D-Glutamine + H2O <=> D-Glutamate + Ammonia (R01579, EC 3.5.1.2). Catalysed by glutaminase: Swit_2796; phosphoribosylformylglycinamidine synthase subunit PurQ / glutaminase: Swit_0425.
  D-Glutamate => UDP-N-acetylmuramoyl-L-alanyl-D-glutamate. ATP + UDP-N-acetylmuramoyl-L-alanine + D-Glutamate <=> ADP + Orthophosphate + UDP-N-acetylmuramoyl-L-alanyl-D-glutamate (R02783, EC 6.3.2.9). Catalysed by UDP-N-acetylmuramoylalanine--D-glutamate ligase: Swit_3949.
  D-Glutamate => N-Acetyl-D-glutamate. D-Glutamate + Acetyl-CoA <=> N-Acetyl-D-glutamate + CoA (R13096, EC 2.3.1.-). Catalysed by D-glutamate N-acetyltransferase: Swit_1819.
  N-Acetyl-D-glutamate <=> N-Acetyl-L-glutamate (R13097, EC 5.1.1.25). Catalysed by L-Ala-D/L-Glu epimerase / N-acetyl-D-glutamate racemase: Swit_0643, Swit_1823, Swit_4609.
  L-Glutamate <=> D-Glutamate (R00260, EC 5.1.1.3). Catalysed by glutamate racemase: Swit_3824.
  D-Phenylalanine => Phenylpyruvate. D-Phenylalanine + H2O + Quinone <=> Phenylpyruvate + Ammonia + Hydroquinone (R01374, EC 1.4.5.1). Catalysed by D-amino-acid dehydrogenase: Swit_0808.
  LL-2,6-Diaminoheptanedioate <=> meso-2,6-Diaminoheptanedioate (R02735, EC 5.1.1.7). Catalysed by diaminopimelate epimerase: Swit_2928.
  meso-2,6-Diaminoheptanedioate => L-Lysine. meso-2,6-Diaminoheptanedioate <=> L-Lysine + CO2 (R00451, EC 4.1.1.20). Catalysed by diaminopimelate decarboxylase: Swit_1495, Swit_2862, Swit_4030.

Name of this pathway: D-Amino acid metabolism - Rhizorhabdus wittichii RW1
KEGG pathway swi00470
Class: Metabolism > Metabolism of other amino acids
